Protein homeostasis > ubiquitin-proteasome system > ubiquitin-fold protein conjugation > Cullin-based ubiquitylation complexes > CUL4-DDB1 E3 ubiquitin ligase complexes > substrate adaptor activities > substrate adaptor (ABD1)
Physcomitrium patens, MapMan bin assignment (PLAZA 5.0)

Identifier: 19.2.2.8.3.4.2
Parent bin: Protein homeostasis > ubiquitin-proteasome system > ubiquitin-fold protein conjugation > Cullin-based ubiquitylation complexes > CUL4-DDB1 E3 ubiquitin ligase complexes > substrate adaptor activities

Genes assigned to this bin (3):
- LOC112291642 (uncharacterized LOC112291642)
- LOC112294630 (uncharacterized LOC112294630)
- LOC112275915 (uncharacterized LOC112275915)
